Organism: Alkalisalibacterium limincola. Proteins placed by automatic annotation (unreviewed entries).

Member: phosphoenolpyruvate carboxykinase (GTP) (EC 4.1.1.32). Genes: pckG (FU658_04550, A0A5C8KW74)
  oxaloacetate + GTP = phosphoenolpyruvate + GDP + CO2 [RHEA:10388]
Member: pyruvate, water dikinase (EC 2.7.9.2). Genes: ppsA (FU658_06385, A0A5C8KXE1)
  pyruvate + ATP + H2O = phosphoenolpyruvate + AMP + phosphate + 2 H(+) [RHEA:11364]

Pathway: gluconeogenesis (carbohydrate biosynthesis) in Alkalisalibacterium limincola.
